A KEGG organism pathway
Organism: Hipposideros armiger (great roundleaf bat) (Eukaryotes > Animals > Mammals > Chiroptera)
The steps and any description are KEGG's general ones. This genome's genes are matched to them by orthology.

## Reaction sequence 1
1. Pyruvate + Thiamin diphosphate => 2-(alpha-Hydroxyethyl)thiamine diphosphate. Pyruvate + Thiamin diphosphate <=> 2-(alpha-Hydroxyethyl)thiamine diphosphate + CO2 (R00014, EC 1.2.4.1). Catalysed by pyruvate dehydrogenase E1 component subunit alpha: PDHA2 (109385331), PDHA1 (109395656); pyruvate dehydrogenase E1 component subunit beta: PDHB (109388248).
2. 2-(alpha-Hydroxyethyl)thiamine diphosphate + Enzyme N6-(lipoyl)lysine <=> [Dihydrolipoyllysine-residue acetyltransferase] S-acetyldihydrolipoyllysine + Thiamin diphosphate (R03270, EC 1.2.4.1). Catalysed by pyruvate dehydrogenase E1 component subunit alpha: PDHA2, PDHA1; pyruvate dehydrogenase E1 component subunit beta: PDHB.
3. [Dihydrolipoyllysine-residue acetyltransferase] S-acetyldihydrolipoyllysine <=> Acetyl-CoA + Enzyme N6-(dihydrolipoyl)lysine. Acetyl-CoA + Enzyme N6-(dihydrolipoyl)lysine <=> CoA + [Dihydrolipoyllysine-residue acetyltransferase] S-acetyldihydrolipoyllysine (R02569, EC 2.3.1.12). Catalysed by pyruvate dehydrogenase E2 component (dihydrolipoyllysine-residue acetyltransferase): DLAT (109388697).
* Alternative to steps 1-3: Pyruvate => Acetyl-CoA. Pyruvate + CoA + NAD+ <=> Acetyl-CoA + CO2 + NADH + H+ (R00209, EC 1.2.1.104). Catalysed by pyruvate dehydrogenase E1 component subunit alpha: PDHA2, PDHA1; pyruvate dehydrogenase E1 component subunit beta: PDHB; dihydrolipoyl dehydrogenase: DLD (109372674); pyruvate dehydrogenase E2 component (dihydrolipoyllysine-residue acetyltransferase): DLAT.
4. Enzyme N6-(dihydrolipoyl)lysine <=> Enzyme N6-(lipoyl)lysine. Enzyme N6-(dihydrolipoyl)lysine + NAD+ <=> Enzyme N6-(lipoyl)lysine + NADH + H+ (R07618, EC 1.8.1.4). Catalysed by dihydrolipoyl dehydrogenase: DLD.

## Further reactions
* (S)-Malate <=> Pyruvate + CO2. (S)-Malate + NADP+ <=> Pyruvate + CO2 + NADPH + H+ (R00216, EC 1.1.1.40). Catalysed by malate dehydrogenase (oxaloacetate-decarboxylating)(NADP+): ME3 (109383264), ME1 (109388071).
* Oxaloacetate <=> (S)-Malate. (S)-Malate + NAD+ <=> Oxaloacetate + NADH + H+ (R00342, EC 1.1.1.37). Catalysed by malate dehydrogenase: MDH1 (109378994); malate dehydrogenase: MDH2 (109385021).
* Phosphoenolpyruvate => Pyruvate. ATP + Pyruvate <=> ADP + Phosphoenolpyruvate (R00200, EC 2.7.1.40). Catalysed by pyruvate kinase: PKM (109391752); pyruvate kinase isozymes R/L: PKLR (109393365).
* Acetyl phosphate => Acetate. Acetyl phosphate + H2O <=> Acetate + Orthophosphate (R00317, EC 3.6.1.7). Catalysed by acylphosphatase: ACYP1 (109381577), 109389237, ACYP2 (109393148).
* Acetyl-CoA => Acetate. Acetyl-CoA + H2O <=> CoA + Acetate (R00227, EC 3.1.2.1). Catalysed by acetyl-CoA hydrolase: ACOT12 (109388132).
* Acetate <=> Acetyl adenylate. ATP + Acetate <=> Diphosphate + Acetyl adenylate (R00316, EC 6.2.1.1). Catalysed by acetyl-CoA synthetase: ACSS1 (109377169), ACSS2 (109389589).
* Acetyl adenylate <=> Acetyl-CoA. Acetyl adenylate + CoA <=> AMP + Acetyl-CoA (R00236, EC 6.2.1.1). Catalysed by acetyl-CoA synthetase: ACSS1, ACSS2.
* Acetyl-CoA => Acetoacetyl-CoA. 2 Acetyl-CoA <=> CoA + Acetoacetyl-CoA (R00238, EC 2.3.1.9). Catalysed by acetyl-CoA C-acetyltransferase: ACAT1 (109371557).
* (S)-Malate <=> Pyruvate. (S)-Malate + NAD+ <=> Pyruvate + CO2 + NADH + H+ (R00214, EC 1.1.1.38). Catalysed by malate dehydrogenase (oxaloacetate-decarboxylating): ME2 (109373588).
* Pyruvate => Oxaloacetate. ATP + Pyruvate + HCO3- <=> ADP + Orthophosphate + Oxaloacetate (R00344, EC 6.4.1.1). Catalysed by pyruvate carboxylase: PC (109384206).
* Acetyl-CoA => Malonyl-CoA. ATP + Acetyl-CoA + HCO3- <=> ADP + Orthophosphate + Malonyl-CoA (R00742, EC 6.4.1.2). Catalysed by acetyl-CoA carboxylase / biotin carboxylase 2: ACACB (109386154); acetyl-CoA carboxylase / biotin carboxylase 1: ACACA (109379747).
* (R)-Lactate => Pyruvate. (R)-Lactate + 2 Ferricytochrome c <=> Pyruvate + 2 Ferrocytochrome c + 2 H+ (R00197, EC 1.1.2.4). Catalysed by D-lactate dehydrogenase (cytochrome): LDHD (109384810).
* Phosphoenolpyruvate => Pyruvate. Nucleoside triphosphate + Pyruvate <=> NDP + Phosphoenolpyruvate (R02320, EC 2.7.1.40). Catalysed by pyruvate kinase: PKM; pyruvate kinase isozymes R/L: PKLR.
* Oxaloacetate <=> Phosphoenolpyruvate. GTP + Oxaloacetate <=> GDP + Phosphoenolpyruvate + CO2 (R00431, EC 4.1.1.32). Catalysed by phosphoenolpyruvate carboxykinase (GTP): PCK1 (109380001), PCK2 (109393663).
* Oxaloacetate <=> Phosphoenolpyruvate. ITP + Oxaloacetate <=> IDP + Phosphoenolpyruvate + CO2 (R00726, EC 4.1.1.32). Catalysed by phosphoenolpyruvate carboxykinase (GTP): PCK1, PCK2.
* (S)-Malate <=> Fumarate. (S)-Malate <=> Fumarate + H2O (R01082, EC 4.2.1.2). Catalysed by fumarate hydratase, class II: FH (109385365).
* (S)-Lactate <=> Pyruvate. (S)-Lactate + NAD+ <=> Pyruvate + NADH + H+ (R00703, EC 1.1.1.27). Catalysed by L-lactate dehydrogenase: 109372451, LDHB (109375155), 109383580, 109387466, 109387489, 109388674.
* Ethanol <=> Acetaldehyde. Ethanol + NADP+ <=> Acetaldehyde + NADPH + H+ (R00746, EC 1.1.1.2). Catalysed by alcohol dehydrogenase (NADP+): AKR1A1 (109375511).
* Acetaldehyde <=> Acetate. Acetaldehyde + NAD+ + H2O <=> Acetate + NADH + H+ (R00710, EC 1.2.1.3). Catalysed by aldehyde dehydrogenase (NAD+): ALDH3A2 (109382198), ALDH2 (109382254), ALDH1B1 (109386380), ALDH16A1 (109391108); aldehyde dehydrogenase family 9 member A1: ALDH9A1 (109385009); aldehyde dehydrogenase family 7 member A1: ALDH7A1 (109379078).
* Ethanol <=> Acetaldehyde. Ethanol + NAD+ <=> Acetaldehyde + NADH + H+ (R00754, EC 1.1.1.1). Catalysed by S-(hydroxymethyl)glutathione dehydrogenase / alcohol dehydrogenase: ADH5 (109392931); alcohol dehydrogenase 1/7: 109392925, ADH1C (109392935); alcohol dehydrogenase 6: ADH6 (109392936); alcohol dehydrogenase 4: ADH4 (109392933).
* (R)-S-Lactoylglutathione => (R)-Lactate. (R)-S-Lactoylglutathione + H2O <=> Glutathione + (R)-Lactate (R01736, EC 3.1.2.6). Catalysed by hydroxyacylglutathione hydrolase: HAGH (109385954).
* (R)-Lactaldehyde <=> Methylglyoxal. (R)-Lactaldehyde + NAD+ <=> Methylglyoxal + NADH + H+ (R02527, EC 1.1.1.79). Catalysed by glyoxylate/hydroxypyruvate reductase: GRHPR (109386378).
* (R)-S-Lactoylglutathione <=> Methylglyoxal. (R)-S-Lactoylglutathione <=> Glutathione + Methylglyoxal (R02530, EC 4.4.1.5). Catalysed by lactoylglutathione lyase: 109378659, 109387782.

## Other genes on the map
* 109391998: fumarylacetoacetate hydrolase domain-containing protein 2A isoform X1 [K29029; EC 5.3.2.2]

The pathway described above: Pyruvate metabolism - Hipposideros armiger (great roundleaf bat)
KEGG pathway hai00620
Class: Metabolism > Carbohydrate metabolism

## Modules complete in this genome
* Pyruvate oxidation, pyruvate => acetyl-CoA (M00307)
